beta-Lactam resistance - Stenotrophomonas rhizophila
KEGG pathway srh01501
Organism: Stenotrophomonas rhizophila (Prokaryotes > Bacteria > other Gammaproteobacteria > Stenotrophomonas)
Projected from a reference pathway through KEGG orthologs, so not all of it need apply to this organism.
Class: Human Diseases > Drug resistance: antimicrobial

Interactions and regulation (reference wiring, genes placed by orthology):
- Key: -> activation, -| inhibition, => induced expression, =| repressed expression, --- binding, -+- dissociation, ..> indirect effect, -/- lost interaction, ... state change.
- UDPMurNAc(oyl-L-Ala-D-gamma-Glu-L-Lys-D-Ala-D-Ala) -| BAY15_2890 [ampR]
- BAY15_2890 [ampR] =| BAY15_2825 [ampC]
- BAY15_2729 [nagZ] -| BAY15_2983 [blaI] (indirect effect)
- BAY15_2983 [blaI] =| BAY15_2889 [penP]
- BAY15_2825 [ampC] -| beta-Lactam antibiotics
- beta-Lactam antibiotics -| BAY15_3000 [mrcA]; BAY15_3203 [mrdA]; BAY15_0798 [ftsI]; the complex of BAY15_0283 [acrB] group (BAY15_0283 [acrB], BAY15_1687 [acrB], BAY15_1936 [acrB], BAY15_2355 [acrB], BAY15_2962 [acrB], BAY15_3215 [acrB]) + BAY15_0282 [acrA] group (BAY15_0282 [acrA], BAY15_1686 [acrA], BAY15_1935 [acrA], BAY15_2354 [acrA], BAY15_2963 [acrA], BAY15_3216 [acrA]) + BAY15_3081 [tolC] group (BAY15_3081 [tolC], BAY15_1408 [oprM], BAY15_1415 [oprM], BAY15_1937 [oprM], BAY15_2170 [oprM], BAY15_3214 [oprM])
- beta-Lactam antibiotics -> BAY15_0508 [ampG] (indirect effect)
- beta-Lactam antibiotics -> BAY15_0210 [blaR1]/BAY15_2982 [blaR1]
- BAY15_0210 [blaR1]/BAY15_2982 [blaR1] -| BAY15_2983 [blaI]
- BAY15_0508 [ampG] -> BAY15_2729 [nagZ] (indirect effect)
- BAY15_2729 [nagZ] -| BAY15_2890 [ampR] (indirect effect)
- BAY15_2889 [penP] -| beta-Lactam antibiotics

Genes:
- BAY15_0508: beta-lactamase [K08218]
- BAY15_2729: beta-hexosaminidase [K01207; EC 3.2.1.52]
- BAY15_2890: LysR family transcriptional regulator [K17850]
- BAY15_2825: beta-lactamase [K01467; EC 3.5.2.6]
- BAY15_0210: transmembrane BlaR protein [K02172]
- BAY15_2982: peptidase [K02172]
- BAY15_2983: beta-lactamase [K02171]
- BAY15_2889: putative L2 beta-lactamase [K17836; EC 3.5.2.6]
- BAY15_0282: hypothetical protein [K03585]
- BAY15_1686: hemolysin D [K03585]
- BAY15_1935: hypothetical protein [K03585]
- BAY15_2354: GntR family transcriptional regulator [K03585]
- BAY15_2963: RND transporter [K03585]
- BAY15_3216: hemolysin D [K03585]
- BAY15_0283: ACR/RND family transmembrane transporter [K18138]
- BAY15_1687: acriflavin resistance protein [K18138]
- BAY15_1936: hypothetical protein [K18138]
- BAY15_2355: multidrug transporter [K18138]
- BAY15_2962: multidrug transporter AcrB [K18138]
- BAY15_3215: multidrug transporter [K18138]
- BAY15_1408: multidrug RND transporter [K18139]
- BAY15_1415: transporter [K18139]
- BAY15_1937: hypothetical protein [K18139]
- BAY15_2170: hypothetical protein [K18139]
- BAY15_3214: transporter [K18139]
- BAY15_3081: membrane protein [K12340]
- BAY15_3000: peptidase [K05366; EC 2.4.99.28, 3.4.16.4]
- BAY15_3203: penicillin-binding protein [K05515; EC 3.4.16.4]
- BAY15_0798: cell division protein [K03587; EC 3.4.16.4]

Modules complete in this genome:
- beta-Lactam resistance, Bla system (M00627)
